FMN biosynthesis in Chromobacterium alticapitis

Class: Cofactor biosynthesis. Proteins placed by automatic annotation (unreviewed entries).

Sub-pathway: FMN from riboflavin (ATP route)
Step 1 of 1: riboflavin kinase (EC 2.7.1.26); FAD synthase (EC 2.7.7.2). Genes: C2I19_11970 (A0A2S5DFE0)
  riboflavin + ATP = FMN + ADP + H(+) [RHEA:14357]
  FMN + ATP + H(+) = FAD + diphosphate [RHEA:17237]
